L-ascorbate biosynthesis via UDP-alpha-D-glucuronate pathway in Canis lupus familiaris

Class: Cofactor biosynthesis. Proteins placed by automatic annotation (unreviewed entries).

Sub-pathway: L-ascorbate from UDP-alpha-D-glucuronate
Step 4 of 4: L-gulonolactone oxidase (EC 1.1.3.8). Genes: GULO (A0A8I3NGG5)
  L-gulono-1,4-lactone + O2 = L-ascorbate + H2O2 + H(+) [RHEA:32363]
